# Mismatch repair - Pseudodesulfovibrio profundus
KEGG pathway pprf03430
Organism: Pseudodesulfovibrio profundus (Prokaryotes > Bacteria > Thermodesulfobacteriota > Pseudodesulfovibrio)
The steps and any description are KEGG's general ones. This genome's genes are matched to them by orthology.
Class: Genetic Information Processing > Replication and repair

## Genes
ligA (DPRO_0901): DNA ligase [K01972; EC 6.5.1.2]
dnaE (DPRO_1490): DNA polymerase III subunit alpha [K02337; EC 2.7.7.7]
DPRO_1933: DNA polymerase III subunit beta [K02338; EC 2.7.7.7]
DPRO_2609: DNA polymerase III subunit delta [K02340; EC 2.7.7.7]
dnaX (DPRO_3804): DNA polymerase III subunit tau [K02341; EC 2.7.7.7]
DPRO_2508: Exonuclease RNase T and DNA polymerase III [K02342; EC 2.7.7.7]
dnaX (DPRO_0286): DNA polymerase III subunit gamma\/tau [K02343; EC 2.7.7.7]
ssb (DPRO_1054): single-strand DNA-binding protein [K03111]
DPRO_3697: single-strand DNA-binding protein [K03111]
mutS (DPRO_0406): DNA mismatch repair protein MutS [K03555]
mutL (DPRO_2583): DNA mismatch repair protein MutL [K03572]
xseA (DPRO_2799): Exodeoxyribonuclease 7 large subunit [K03601; EC 3.1.11.6]
xseB (DPRO_2797): Exodeoxyribonuclease 7 small subunit [K03602; EC 3.1.11.6]
DPRO_0864: DNA helicase [K03657; EC 5.6.2.4]
DPRO_3633: putative D12 class N6 adenine-specific DNA methyltransferase [K06223; EC 2.1.1.72]
DPRO_3685: D12 class N6 adenine-specific DNA methyltransferase [K06223; EC 2.1.1.72]
mutS (DPRO_0362): DNA mismatch repair protein MutS2 [K07456]
DPRO_3917: single-stranded-DNA-specific exonuclease [K07462; EC 3.1.-.-]
